Organism: Dorcoceras hygrometricum
Source: PlantRegMap
Method: promoter scan with the factor's binding motif, no further support

Genes with the motif in their promoter (149):
F511_02069, F511_15059, F511_15245, F511_00515, F511_09455, F511_28120, F511_17266, F511_20909, F511_41654, F511_40205, F511_00326, F511_13457, F511_23173, F511_03459, F511_44281, F511_26667, F511_47139, F511_01355, F511_07848, F511_31435, F511_17915, F511_00798, F511_17176, F511_19119, F511_02077,
F511_28914, F511_02118, F511_39988, F511_07170, F511_41272, F511_27085, F511_32648, F511_42230, F511_05022, F511_04070, F511_17138, F511_36779, F511_14063, F511_13993, F511_36179, F511_01900, F511_09587, F511_13523, F511_07895, F511_36112, F511_13633, F511_37170, F511_22130, F511_25018, F511_32390,
F511_22826, F511_05420, F511_00486, F511_41059, F511_09500, F511_05287, F511_22244, F511_11212, F511_07820, F511_27159, F511_01810, F511_21471, F511_28138, F511_44856, F511_01589, F511_38737, F511_24800, F511_40702, F511_30567, F511_20428, F511_44846, F511_03352, F511_39068, F511_04508, F511_24230,
F511_09610, F511_40278, F511_09833, F511_01272, F511_24938, F511_19484, F511_32196, F511_23402, F511_19752, F511_34915, F511_29454, F511_45964, F511_07243, F511_18355, F511_04346, F511_22094, F511_34311, F511_47024, F511_08362, F511_22876, F511_07421, F511_30379, F511_17361, F511_25126, F511_38284,
F511_45036, F511_09331, F511_06347, F511_19210, F511_06071, F511_14631, F511_12695, F511_22067, F511_31105, F511_01901, F511_30646, F511_12362, F511_23089, F511_41248, F511_05761, F511_11221, F511_09358, F511_10769, F511_00268, F511_17588, F511_30566, F511_40189, F511_13626, F511_18482, F511_06008,
F511_02684, F511_42467, F511_18772, F511_28873, F511_24682, F511_01453, F511_02270, F511_10838, F511_03863, F511_06465, F511_09126, F511_04963, F511_34770, F511_34245, F511_43532, F511_01348, F511_02380, F511_08755, F511_25072, F511_39460, F511_12990, F511_05381, F511_04602, F511_27018

Regulon: F511_24021 targets
